UDP-N-acetyl-alpha-D-glucosamine biosynthesis in Alteribacter keqinensis

Class: Nucleotide-sugar biosynthesis. Proteins placed by automatic annotation (unreviewed entries).

Sub-pathway: UDP-N-acetyl-alpha-D-glucosamine from N-acetyl-alpha-D-glucosamine 1-phosphate
Step 1 of 1: UDP-N-acetylglucosamine diphosphorylase (EC 2.7.7.23); glucosamine-1-phosphate N-acetyltransferase (EC 2.3.1.157). Genes: glmU (EBO34_20040, A0A3M7TKK5)
  N-acetyl-alpha-D-glucosamine 1-phosphate + UTP + H(+) = UDP-N-acetyl-alpha-D-glucosamine + diphosphate [RHEA:13509]
  alpha-D-glucosamine 1-phosphate + acetyl-CoA = N-acetyl-alpha-D-glucosamine 1-phosphate + CoA + H(+) [RHEA:13725]
